AMP biosynthesis via de novo pathway in Xanthomonas hortorum pv. vitians

Class: Purine metabolism. Proteins placed by automatic annotation (unreviewed entries).

Sub-pathway: AMP from IMP
Step 1 of 2: adenylosuccinate synthase (EC 6.3.4.4). Genes: purA (CFBP498_20090, A0A6V7D5Q3)
  IMP + L-aspartate + GTP = N(6)-(1,2-dicarboxyethyl)-AMP + GDP + phosphate + 2 H(+) [RHEA:15753]
Step 2 of 2: adenylosuccinate lyase (EC 4.3.2.2). Genes: purB (CFBP498_37300, A0A6V7ELU0)
  N(6)-(1,2-dicarboxyethyl)-AMP = fumarate + AMP [RHEA:16853]
  (2S)-2-[5-amino-1-(5-phospho-beta-D-ribosyl)imidazole-4-carboxamido]succinate = 5-amino-1-(5-phospho-beta-D-ribosyl)imidazole-4-carboxamide + fumarate [RHEA:23920]
